Isoleucine, leucine, valine biosynthesis in Frondihabitans PAMC 28766 SR6

Genome GCF_001577365.1 (Actinomycetota); 9 of 11 orthologous groups present.

- IlvA, Threonine deaminase (COG1171; EC 4.3.1.19): AX769_RS08740 (WP_066278274.1, 413 aa)
- IlvB, Acetolactate synthase large subunit (COG0028; EC 2.2.1.6): AX769_RS10530 (WP_066278980.1, 585 aa), AX769_RS15685 (WP_082763860.1, 620 aa)
- IlvH, Acetolactate synthase small subunit (COG0440; EC 2.2.1.6): AX769_RS15680 (WP_066281184.1, 168 aa)
- IlvC, Ketol-acid reductoisomerase (COG0059; EC 1.1.1.86): AX769_RS15675 (WP_066281180.1, 341 aa)
- IlvD, Dihydroxyacid dehydratase (COG0129; EC 4.2.1.9): AX769_RS15690 (WP_066281188.1, 570 aa)
- LeuA, Isopropylmalate synthase (COG0119; EC 2.3.3.13): AX769_RS14145 (WP_066280536.1, 586 aa), AX769_RS18980 (WP_066282291.1, 309 aa)
- LeuC, 3-isopropylmalate dehydratase large subunit (COG0065; EC 4.2.1.33): AX769_RS15590 (WP_157887666.1, 492 aa)
- IlvE, Branched-chain amino acid aminotransferase (COG0115; EC 2.6.1.42): AX769_RS03585 (WP_239452078.1, 260 aa), AX769_RS14280 (WP_066280609.1, 155 aa), AX769_RS19370 (WP_066282395.1, 290 aa), AX769_RS24115 (WP_066281159.1, 368 aa)
- AspB, Alanine aminotransferase (COG0436; EC 2.6.1.2): AX769_RS09095 (WP_066278413.1, 369 aa), AX769_RS09310 (WP_066283413.1, 386 aa), AX769_RS14230 (WP_066280576.1, 385 aa)
Not found in this genome: LeuD (COG0066), TyrB (COG1448)
